Pathway: Bacterial secretion system - Chryseoglobus sp. 28M-23
KEGG pathway chre03070
Organism: Chryseoglobus sp. 28M-23 (Prokaryotes > Bacteria > Actinomycetota > Microcella)
The steps and any description are KEGG's general ones. This genome's genes are matched to them by orthology.
Only part of this genome's gene assignments is listed here.
Class: Environmental Information Processing > Membrane transport

## Genes
secA (IE160_09690): preprotein translocase subunit SecA [K03070; EC 7.4.2.8]
secD (IE160_05950): preprotein translocase subunit SecD [K03072]
secE (IE160_10965): preprotein translocase subunit SecE [K03073]
secF (IE160_05955): preprotein translocase subunit SecF [K03074]
secG (IE160_06325): preprotein translocase subunit SecG [K03075]
secY (IE160_01150): preprotein translocase subunit SecY [K03076]
ffh (IE160_09360): signal recognition particle protein [K03106; EC 3.6.5.4]
ftsY (IE160_09370): fused signal recognition particle receptor [K03110]
tatC (IE160_06625): sec-independent protein translocase protein TatC [K03118]
yajC (IE160_05945): preprotein translocase subunit YajC [K03210]
yidC (IE160_09030): YidC/Oxa1 family membrane protein insertase [K03217]
yidC (IE160_12415): YidC/Oxa1 family membrane protein insertase [K03217]
